Tyrosine metabolism - Actinoalloteichus sp. GBA129-24
KEGG pathway acti00350
Organism: Actinoalloteichus sp. GBA129-24 (Prokaryotes > Bacteria > Actinomycetota > Actinoalloteichus)
The steps and any description are KEGG's general ones. This genome's genes are matched to them by orthology.
Class: Metabolism > Amino acid metabolism

[Tyrosine degradation, tyrosine => homogentisate (module M00044, partly present)]
(1) L-Tyrosine <=> 3-(4-Hydroxyphenyl)pyruvate. L-Tyrosine + 2-Oxoglutarate <=> 3-(4-Hydroxyphenyl)pyruvate + L-Glutamate (R00734, EC 2.6.1.1, 2.6.1.9). Catalysed by aspartate aminotransferase: UA75_02910; histidinol-phosphate aminotransferase: UA75_00800, UA75_09860, UA75_25855.
(2) 3-(4-Hydroxyphenyl)pyruvate => Homogentisate. 3-(4-Hydroxyphenyl)pyruvate + Oxygen <=> Homogentisate + CO2 (R02521, EC 1.13.11.27). Catalysed by 4-hydroxyphenylpyruvate dioxygenase: UA75_04105.
(3) Homogentisate => 4-Maleylacetoacetate. Homogentisate + Oxygen <=> 4-Maleylacetoacetate (R02519, EC 1.13.11.5). Catalysed by homogentisate 1,2-dioxygenase: UA75_00530.
(4) 4-Maleylacetoacetate => 4-Fumarylacetoacetate. Reaction R03181. No gene is listed for this step.
(5) 4-Fumarylacetoacetate => Acetoacetate + Fumarate. Acetoacetate + Fumarate <=> 4-Fumarylacetoacetate + H2O (R01364, EC 3.7.1.2). Catalysed by fumarylacetoacetase: UA75_00540.

[Further reactions]
* 3,4-Dihydroxy-L-phenylalanine => Dopamine. 3,4-Dihydroxy-L-phenylalanine <=> Dopamine + CO2 (R02080, EC 4.1.1.28). Catalysed by aromatic-L-amino-acid/L-tryptophan decarboxylase: UA75_21780.
* L-Tyrosine => Tyramine. L-Tyrosine <=> Tyramine + CO2 (R00736, EC 4.1.1.28). Catalysed by aromatic-L-amino-acid/L-tryptophan decarboxylase: UA75_21780.
* Tyramine => 4-Hydroxyphenylacetaldehyde. Tyramine + H2O + Oxygen <=> 4-Hydroxyphenylacetaldehyde + Ammonia + Hydrogen peroxide (R02382, EC 1.4.3.4). Catalysed by monoamine oxidase: UA75_08495.
* Maleylpyruvate <=> 3-Fumarylpyruvate (R03868, EC 5.2.1.4). Catalysed by maleylpyruvate isomerase: UA75_22190.
* 4-Hydroxyphenylacetate => 3,4-Dihydroxyphenylacetate. 4-Hydroxyphenylacetate + Oxygen + NADH + H+ <=> 3,4-Dihydroxyphenylacetate + NAD+ + H2O (R02698, EC 1.14.14.9). Catalysed by 4-hydroxyphenylacetate 3-monooxygenase: UA75_20985.
* Succinate semialdehyde => Succinate. Succinate semialdehyde + NAD+ + H2O <=> Succinate + NADH + H+ (R00713, EC 1.2.1.16). Catalysed by succinate-semialdehyde dehydrogenase / glutarate-semialdehyde dehydrogenase: UA75_11725.
* Succinate semialdehyde => Succinate. Succinate semialdehyde + NADP+ + H2O <=> Succinate + NADPH + H+ (R00714, EC 1.2.1.16, 1.2.1.79). Catalysed by succinate-semialdehyde dehydrogenase / glutarate-semialdehyde dehydrogenase: UA75_11725.
* Dopamine => 3,4-Dihydroxyphenylacetaldehyde. Dopamine + H2O + Oxygen <=> 3,4-Dihydroxyphenylacetaldehyde + Ammonia + Hydrogen peroxide (R04300, EC 1.4.3.4). Catalysed by monoamine oxidase: UA75_08495.
* 3-Methoxytyramine => 3-Methoxy-4-hydroxyphenylacetaldehyde. 3-Methoxytyramine + H2O + Oxygen <=> 3-Methoxy-4-hydroxyphenylacetaldehyde + Hydrogen peroxide + Ammonia (R04890, EC 1.4.3.4). Catalysed by monoamine oxidase: UA75_08495.
* L-Noradrenaline => 3,4-Dihydroxymandelaldehyde. L-Noradrenaline + H2O + Oxygen <=> 3,4-Dihydroxymandelaldehyde + Ammonia + Hydrogen peroxide (R02532, EC 1.4.3.4). Catalysed by monoamine oxidase: UA75_08495.
* L-Normetanephrine => 3-Methoxy-4-hydroxyphenylglycolaldehyde. L-Normetanephrine + H2O + Oxygen <=> 3-Methoxy-4-hydroxyphenylglycolaldehyde + Ammonia + Hydrogen peroxide (R04893, EC 1.4.3.4). Catalysed by monoamine oxidase: UA75_08495.
* L-Adrenaline => 3,4-Dihydroxymandelaldehyde. L-Adrenaline + H2O + Oxygen <=> 3,4-Dihydroxymandelaldehyde + Methylamine + Hydrogen peroxide (R02919, EC 1.4.3.4). Catalysed by monoamine oxidase: UA75_08495.
* L-Metanephrine => 3-Methoxy-4-hydroxyphenylglycolaldehyde. L-Metanephrine + H2O + Oxygen <=> 3-Methoxy-4-hydroxyphenylglycolaldehyde + Hydrogen peroxide + Methylamine (R04894, EC 1.4.3.4). Catalysed by monoamine oxidase: UA75_08495.
* 3-Hydroxyphenylacetate => 3,4-Dihydroxyphenylacetate. 3-Hydroxyphenylacetate + Oxygen + NADH + H+ <=> 3,4-Dihydroxyphenylacetate + NAD+ + H2O (R03299, EC 1.14.14.9). Catalysed by 4-hydroxyphenylacetate 3-monooxygenase: UA75_20985.
